Organism: Theobroma cacao
Source: PlantRegMap
Method: promoter scan with the factor's binding motif, no further support

Genes with the motif in their promoter (229):
Thecc1EG041664, Thecc1EG027379, Thecc1EG025516, Thecc1EG043621, Thecc1EG044695, Thecc1EG039837, Thecc1EG025706, Thecc1EG042201, Thecc1EG020460, Thecc1EG041875, Thecc1EG029685, Thecc1EG033671, Thecc1EG019180, Thecc1EG039237, Thecc1EG044224, Thecc1EG007349, Thecc1EG045528, Thecc1EG000087, Thecc1EG015106, Thecc1EG044336, Thecc1EG011896, Thecc1EG015232, Thecc1EG037674, Thecc1EG027378, Thecc1EG025957,
Thecc1EG000446, Thecc1EG033509, Thecc1EG042289, Thecc1EG014130, Thecc1EG016984, Thecc1EG031734, Thecc1EG025838, Thecc1EG042069, Thecc1EG006585, Thecc1EG020703, Thecc1EG000120, Thecc1EG018571, Thecc1EG037675, Thecc1EG007843, Thecc1EG012211, Thecc1EG004064, Thecc1EG015451, Thecc1EG011671, Thecc1EG029320, Thecc1EG006759, Thecc1EG022481, Thecc1EG019296, Thecc1EG023987, Thecc1EG021258, Thecc1EG017061,
Thecc1EG013880, Thecc1EG039092, Thecc1EG002118, Thecc1EG025045, Thecc1EG014112, Thecc1EG018599, Thecc1EG024486, Thecc1EG044408, Thecc1EG020784, Thecc1EG038122, Thecc1EG043950, Thecc1EG037093, Thecc1EG033870, Thecc1EG000398, Thecc1EG005270, Thecc1EG031321, Thecc1EG000071, Thecc1EG002577, Thecc1EG002568, Thecc1EG016212, Thecc1EG011859, Thecc1EG036953, Thecc1EG020336, Thecc1EG011294, Thecc1EG004702,
Thecc1EG006292, Thecc1EG045438, Thecc1EG029544, Thecc1EG013603, Thecc1EG012814, Thecc1EG010510, Thecc1EG006760, Thecc1EG045554, Thecc1EG021959, Thecc1EG031343, Thecc1EG042683, Thecc1EG018962, Thecc1EG000032, Thecc1EG043254, Thecc1EG030026, Thecc1EG013841, Thecc1EG000617, Thecc1EG032443, Thecc1EG014691, Thecc1EG041079, Thecc1EG024252, Thecc1EG033943, Thecc1EG025414, Thecc1EG043285, Thecc1EG024253,
Thecc1EG014418, Thecc1EG021951, Thecc1EG042153, Thecc1EG041524, Thecc1EG037044, Thecc1EG038079, Thecc1EG011053, Thecc1EG031399, Thecc1EG001929, Thecc1EG000704, Thecc1EG036780, Thecc1EG007139, Thecc1EG000384, Thecc1EG022048, Thecc1EG005402, Thecc1EG024485, Thecc1EG030345, Thecc1EG026971, Thecc1EG035810, Thecc1EG021004, Thecc1EG037276, Thecc1EG030171, Thecc1EG026930, Thecc1EG021166, Thecc1EG034126,
Thecc1EG019353, Thecc1EG002663, Thecc1EG011455, Thecc1EG016743, Thecc1EG045981, Thecc1EG036868, Thecc1EG025331, Thecc1EG029468, Thecc1EG022629, Thecc1EG042427, Thecc1EG025984, Thecc1EG018742, Thecc1EG006385, Thecc1EG005315, Thecc1EG006469, Thecc1EG016260, Thecc1EG021785, Thecc1EG025534, Thecc1EG034873, Thecc1EG037144, Thecc1EG030024, Thecc1EG017441, Thecc1EG025040, Thecc1EG016479, Thecc1EG046404,
Thecc1EG015729, Thecc1EG024636, Thecc1EG022049, Thecc1EG037143, Thecc1EG034492, Thecc1EG041444, Thecc1EG021682, Thecc1EG031502, Thecc1EG041525, Thecc1EG018028, Thecc1EG026128, Thecc1EG014180, Thecc1EG016373, Thecc1EG030249, Thecc1EG030256, Thecc1EG033963, Thecc1EG034010, Thecc1EG029782, Thecc1EG006692, Thecc1EG043425, Thecc1EG029319, Thecc1EG038248, Thecc1EG012193, Thecc1EG000344, Thecc1EG015078,
Thecc1EG031477, Thecc1EG021773, Thecc1EG042341, Thecc1EG014550, Thecc1EG031503, Thecc1EG029109, Thecc1EG036307, Thecc1EG040492, Thecc1EG000383, Thecc1EG007130, Thecc1EG007129, Thecc1EG034008, Thecc1EG007985, Thecc1EG027501, Thecc1EG034068, Thecc1EG021594, Thecc1EG004379, Thecc1EG020884, Thecc1EG020565, Thecc1EG037394, Thecc1EG004762, Thecc1EG042263, Thecc1EG010780, Thecc1EG019836, Thecc1EG005495,
Thecc1EG000468, Thecc1EG011484, Thecc1EG045627, Thecc1EG041902, Thecc1EG005993, Thecc1EG021147, Thecc1EG015444, Thecc1EG007142, Thecc1EG037838, Thecc1EG044928, Thecc1EG037092, Thecc1EG020030, Thecc1EG003011, Thecc1EG026788, Thecc1EG000829, Thecc1EG014419, Thecc1EG032078, Thecc1EG023790, Thecc1EG019420, Thecc1EG021201, Thecc1EG005598, Thecc1EG037099, Thecc1EG006745, Thecc1EG002067, Thecc1EG026623,
Thecc1EG031540, Thecc1EG006005, Thecc1EG034612, Thecc1EG037238

Regulon: Thecc1EG042000 targets
